# Phenylalanine, tyrosine and tryptophan biosynthesis - Vibrio tarriae
KEGG pathway vti00400
Organism: Vibrio tarriae (Prokaryotes > Bacteria > other Gammaproteobacteria > Vibrio)
The steps and any description are KEGG's general ones. This genome's genes are matched to them by orthology.
Class: Metabolism > Amino acid metabolism

Shikimate pathway, phosphoenolpyruvate + erythrose-4P => chorismate (module M00022, complete in this genome):
(1) Phosphoenolpyruvate + D-Erythrose 4-phosphate => 2-Dehydro-3-deoxy-D-arabino-heptonate 7-phosphate. Phosphoenolpyruvate + D-Erythrose 4-phosphate + H2O <=> 2-Dehydro-3-deoxy-D-arabino-heptonate 7-phosphate + Orthophosphate (R01826, EC 2.5.1.54). Catalysed by 3-deoxy-7-phosphoheptulonate synthase: CEQ48_11490, CEQ48_15395, CEQ48_03310.
(2) 2-Dehydro-3-deoxy-D-arabino-heptonate 7-phosphate => 3-Dehydroquinate. 2-Dehydro-3-deoxy-D-arabino-heptonate 7-phosphate <=> 3-Dehydroquinate + Orthophosphate (R03083, EC 4.2.3.4). Catalysed by 3-dehydroquinate synthase: CEQ48_05875.
(3) 3-Dehydroquinate <=> 3-Dehydroshikimate. 3-Dehydroquinate <=> 3-Dehydroshikimate + H2O (R03084, EC 4.2.1.10). Catalysed by 3-dehydroquinate dehydratase II: aroQ (CEQ48_17580).
(4) 3-Dehydroshikimate <=> Shikimate. Shikimate + NADP+ <=> 3-Dehydroshikimate + NADPH + H+ (R02413, EC 1.1.1.25). Catalysed by shikimate dehydrogenase: CEQ48_18925.
(5) Shikimate => Shikimate 3-phosphate. ATP + Shikimate <=> ADP + Shikimate 3-phosphate (R02412, EC 2.7.1.71). Catalysed by shikimate kinase: CEQ48_05870.
(6) Shikimate 3-phosphate <=> 5-O-(1-Carboxyvinyl)-3-phosphoshikimate. Phosphoenolpyruvate + Shikimate 3-phosphate <=> Orthophosphate + 5-O-(1-Carboxyvinyl)-3-phosphoshikimate (R03460, EC 2.5.1.19). Catalysed by 3-phosphoshikimate 1-carboxyvinyltransferase: aroA (CEQ48_10395).
(7) 5-O-(1-Carboxyvinyl)-3-phosphoshikimate => Chorismate. 5-O-(1-Carboxyvinyl)-3-phosphoshikimate <=> Chorismate + Orthophosphate (R01714, EC 4.2.3.5). Catalysed by chorismate synthase: CEQ48_08400.

Tryptophan biosynthesis, chorismate => tryptophan (module M00023, complete in this genome):
(1) Chorismate => Anthranilate. Chorismate + Ammonia <=> Anthranilate + Pyruvate + H2O (R00985, EC 4.1.3.27). Catalysed by anthranilate synthase component I: CEQ48_12895; anthranilate synthase component II: CEQ48_12900. Alternatively: Chorismate + L-Glutamine <=> Anthranilate + Pyruvate + L-Glutamate (R00986, EC 4.1.3.27). Catalysed by anthranilate synthase component I: CEQ48_12895; anthranilate synthase component II: CEQ48_12900.
(2) Anthranilate <=> N-(5-Phospho-D-ribosyl)anthranilate. N-(5-Phospho-D-ribosyl)anthranilate + Diphosphate <=> Anthranilate + 5-Phospho-alpha-D-ribose 1-diphosphate (R01073, EC 2.4.2.18). Catalysed by anthranilate phosphoribosyltransferase: trpD (CEQ48_12905).
(3) N-(5-Phospho-D-ribosyl)anthranilate <=> 1-(2-Carboxyphenylamino)-1-deoxy-D-ribulose 5-phosphate (R03509, EC 5.3.1.24). Catalysed by indole-3-glycerol phosphate synthase / phosphoribosylanthranilate isomerase: CEQ48_12910.
(4) 1-(2-Carboxyphenylamino)-1-deoxy-D-ribulose 5-phosphate <=> Indoleglycerol phosphate. 1-(2-Carboxyphenylamino)-1-deoxy-D-ribulose 5-phosphate <=> Indoleglycerol phosphate + CO2 + H2O (R03508, EC 4.1.1.48). Catalysed by indole-3-glycerol phosphate synthase / phosphoribosylanthranilate isomerase: CEQ48_12910.
(5) Indoleglycerol phosphate <=> L-Tryptophan. L-Serine + Indoleglycerol phosphate <=> L-Tryptophan + D-Glyceraldehyde 3-phosphate + H2O (R02722, EC 4.2.1.20). Catalysed by tryptophan synthase alpha chain: CEQ48_12920; tryptophan synthase beta chain: trpB (CEQ48_12915).

Phenylalanine biosynthesis, chorismate => phenylpyruvate => phenylalanine (module M00024, partly present):
(1) Chorismate <=> Prephenate (R01715, EC 5.4.99.5). Catalysed by chorismate mutase / prephenate dehydratase: CEQ48_15350; chorismate mutase / prephenate dehydrogenase: tyrA (CEQ48_15390).
(2) Prephenate => Phenylpyruvate. Prephenate <=> Phenylpyruvate + H2O + CO2 (R01373, EC 4.2.1.51). Catalysed by chorismate mutase / prephenate dehydratase: CEQ48_15350.
(3) Phenylpyruvate <=> L-Phenylalanine. L-Phenylalanine + 2-Oxoglutarate <=> Phenylpyruvate + L-Glutamate (R00694, EC 2.6.1.1, 2.6.1.9). Catalysed by aspartate aminotransferase: CEQ48_05205; histidinol-phosphate aminotransferase: CEQ48_13090.

Tyrosine biosynthesis, chorismate => HPP => tyrosine (module M00025, partly present):
(1) Chorismate <=> Prephenate. Reaction R01715 (CEQ48_15350, tyrA), as in step 1 of module M00024.
(2) Prephenate <=> 3-(4-Hydroxyphenyl)pyruvate. Prephenate + NAD+ <=> 3-(4-Hydroxyphenyl)pyruvate + CO2 + NADH + H+ (R01728, EC 1.3.1.12). Catalysed by chorismate mutase / prephenate dehydrogenase: tyrA.
(3) 3-(4-Hydroxyphenyl)pyruvate <=> L-Tyrosine. L-Tyrosine + 2-Oxoglutarate <=> 3-(4-Hydroxyphenyl)pyruvate + L-Glutamate (R00734, EC 2.6.1.1, 2.6.1.9). Catalysed by aspartate aminotransferase: CEQ48_05205; histidinol-phosphate aminotransferase: CEQ48_13090.

Further reactions:
L-Arogenate => L-Phenylalanine. L-Arogenate <=> L-Phenylalanine + H2O + CO2 (R00691, EC 4.2.1.51). Catalysed by chorismate mutase / prephenate dehydratase: CEQ48_15350.
Indoleglycerol phosphate <=> Indole. Indoleglycerol phosphate <=> Indole + D-Glyceraldehyde 3-phosphate (R02340, EC 4.2.1.20). Catalysed by tryptophan synthase alpha chain: CEQ48_12920; tryptophan synthase beta chain: trpB.
Indole => L-Tryptophan. L-Serine + Indole <=> L-Tryptophan + H2O (R00674, EC 4.2.1.20). Catalysed by tryptophan synthase alpha chain: CEQ48_12920; tryptophan synthase beta chain: trpB.
L-Phenylalanine => L-Tyrosine. Tetrahydrobiopterin + L-Phenylalanine + Oxygen <=> Dihydrobiopterin + L-Tyrosine + H2O (R01795, EC 1.14.16.1). Catalysed by phenylalanine-4-hydroxylase: CEQ48_01630.

Compounds on the reference map, across all species:
Phosphoenolpyruvate; L-Tryptophan; L-Phenylalanine; L-Tyrosine; Anthranilate; 5-Phospho-alpha-D-ribose 1-diphosphate; Phenylpyruvate; 3,4-Dihydroxybenzoate; Chorismate; Prephenate; D-Erythrose 4-phosphate; Quinate; D-Fructose 1,6-bisphosphate; L-Aspartate 4-semialdehyde; Indole; Shikimate; 3-Hydroxybenzoate; L-Arogenate; 3-Dehydroquinate; D-Fructose 1-phosphate; 3-(4-Hydroxyphenyl)pyruvate; 5-O-(1-Carboxyvinyl)-3-phosphoshikimate; 1-(2-Carboxyphenylamino)-1-deoxy-D-ribulose 5-phosphate; 3-Dehydroshikimate; Shikimate 3-phosphate; Indoleglycerol phosphate; N-(5-Phospho-D-ribosyl)anthranilate; 2-Dehydro-3-deoxy-D-arabino-heptonate 7-phosphate; 6-Deoxy-5-ketofructose 1-phosphate; 2-Amino-3,7-dideoxy-D-threo-hept-6-ulosonic acid; L-Homophenylalanine; 2-Oxo-4-phenylbutyric acid; 2-Benzylmalic acid; 3-Benzylmalic acid; (4R,5R)-4,5-Dihydroxycyclohexa-1(6),2-diene-1-carboxylate

Modules complete in this genome:
Shikimate pathway, phosphoenolpyruvate + erythrose-4P => chorismate (M00022)
Tryptophan biosynthesis, chorismate => tryptophan (M00023)

Related pathways:
Glycolysis / Gluconeogenesis; Pentose phosphate pathway; Ubiquinone and other terpenoid-quinone biosynthesis; Tyrosine metabolism; Phenylalanine metabolism; Benzoate degradation; Tryptophan metabolism; Carbon fixation by Calvin cycle; Folate biosynthesis
